Terpenoid biosynthesis in Neohortaea acidophila

Class: Secondary metabolite biosynthesis. Proteins placed by automatic annotation (unreviewed entries).

Member: 4-hydroxybenzoate polyprenyltransferase (EC 2.5.1.39). Genes: BDY17DRAFT_285154 (A0A6A6PK16)
  an all-trans-polyprenyl diphosphate + 4-hydroxybenzoate = a 4-hydroxy-3-(all-trans-polyprenyl)benzoate + diphosphate [RHEA:44504]
